Riboflavin biosynthesis in Marinitoga hydrogenitolerans DSM 16785

Class: Cofactor biosynthesis. Proteins placed by automatic annotation (unreviewed entries).

Sub-pathway: 2-hydroxy-3-oxobutyl phosphate from D-ribulose 5-phosphate
Step 1 of 1: 3,4-dihydroxy-2-butanone-4-phosphate synthase (EC 4.1.99.12); GTP cyclohydrolase II (EC 3.5.4.25). Genes: ribA (SAMN02745164_00211, A0A1M4SJX5)
  D-ribulose 5-phosphate = (2S)-2-hydroxy-3-oxobutyl phosphate + formate + H(+) [RHEA:18457]
  GTP + 4 H2O = 2,5-diamino-6-hydroxy-4-(5-phosphoribosylamino)-pyrimidine + formate + 2 phosphate + 3 H(+) [RHEA:23704]

Sub-pathway: 5-amino-6-(D-ribitylamino)uracil from GTP
Step 2 of 4: diaminohydroxyphosphoribosylaminopyrimidine deaminase (EC 3.5.4.26); 5-amino-6-(5-phosphoribosylamino)uracil reductase (EC 1.1.1.193). Genes: SAMN02745164_00209 (A0A1M4SJQ1)
  2,5-diamino-6-hydroxy-4-(5-phosphoribosylamino)-pyrimidine + H2O + H(+) = 5-amino-6-(5-phospho-D-ribosylamino)uracil + NH4(+) [RHEA:21868]
  5-amino-6-(5-phospho-D-ribitylamino)uracil + NADP(+) = 5-amino-6-(5-phospho-D-ribosylamino)uracil + NADPH + H(+) [RHEA:17845]

Sub-pathway: riboflavin from 2-hydroxy-3-oxobutyl phosphate and 5-amino-6-(D-ribitylamino)uracil
Step 1 of 2: 6,7-dimethyl-8-ribityllumazine synthase (EC 2.5.1.78). Genes: ribH (SAMN02745164_00210, A0A1M4SJT7)
  (2S)-2-hydroxy-3-oxobutyl phosphate + 5-amino-6-(D-ribitylamino)uracil = 6,7-dimethyl-8-(1-D-ribityl)lumazine + phosphate + 2 H2O + H(+) [RHEA:26152]
